Hypericibacter-adhaerens (paromita98/RECONSTRUCTION-OF-GENOME-SCALE-METABOLIC-MODEL): N10-formyl-tetrahydrofolate biosynthesis
Organism: Hypericibacter adhaerens
11 reactions and 3 genes.

reaction | equation | compartment | EC | gene rule | PMID
rxn00907_c0: 5,10-methylenetetrahydrofolate:NADP+ oxidoreductase | NADP + 5-10-Methylenetetrahydrofolate <-> NADPH + 5-10-Methenyltetrahydrofolate | cytosol | 1.5.1.5 | NZ_CP042582_1_5451772_5452635 | -
rxn01211_c0: 5,10-Methenyltetrahydrofolate 5-hydrolase(decyclizing) | H2O + 5-10-Methenyltetrahydrofolate <-> H+ + 10-Formyltetrahydrofolate | cytosol | 3.5.4.9 | NZ_CP042582_1_5451775_5452665 | -
rxn16206_c0: 5-methyltetrahydropteroyltri-L-glutamate:L-selenohomocysteine Se-methyltransferase | 5-Methyltetrahydropteroyltri-L-glutamate + Selenohomocysteine <-> Tetrahydropteroyltri-L-glutamate + Selenomethionine | cytosol | 2.1.1.14 | - | -
rxn00684_c0: 5,6,7,8-Tetrahydrofolate:NAD+ oxidoreductase | NAD + Tetrahydrofolate <-> H+ + NADH + Dihydrofolate | cytosol | 1.5.1.3, 1.5.1.4 | - | -
rxn00686_c0: 5,6,7,8-Tetrahydrofolate:NADP+ oxidoreductase | NADP + Tetrahydrofolate <-> H+ + NADPH + Dihydrofolate | cytosol | 1.5.1.3, 1.5.1.4 | - | -
rxn01601_c0: Dihydrofolate:NAD+ oxidoreductase | NAD + Dihydrofolate <-> H+ + NADH + Folate | cytosol | 1.5.1.3, 1.5.1.4 | - | -
rxn01602_c0: Dihydrofolate:NADP+ oxidoreductase | H+ + NADPH + Folate -> NADP + Dihydrofolate | cytosol | 1.5.1.3, 1.5.1.4 | - | -
rxn12649_c0: 5,6,7,8-tetrahydrofolate:NADP+ oxidoreductase | 2 H+ + 2 NADPH + Folate -> 2 NADP + Tetrahydrofolate | cytosol | 1.5.1.3, 1.5.1.4 | - | -
rxn00692_c0: 5,10-Methylenetetrahydrofolate:glycine hydroxymethyltransferase | H2O + Glycine + 5-10-Methylenetetrahydrofolate <-> L-Serine + Tetrahydrofolate | cytosol | 2.1.2.1 | NZ_CP042582_1_3033557_3032289 | -
rxn15964_c0: 5,10-methylenetetrahydromethanopterin:glycine hydroxymethyltransferase | L-Serine + H4MPT -> H2O + Glycine + 5,10-Methylenetetrahydromethanopterin | cytosol | 2.1.2.1 | NZ_CP042582_1_3033557_3032289 | - Closed in the default model.
rxn14120_c0: 5,6,7,8-Tetrahydrofolate:NAD+ oxidoreductase | 2 H+ + 2 NADH + Folate -> 2 NAD + Tetrahydrofolate | cytosol | 1.5.1.3, 1.5.1.4 | - | -

Genes: NZ_CP042582_1_3033557_3032289, NZ_CP042582_1_5451772_5452635, NZ_CP042582_1_5451775_5452665